One subsystem of EMBL GEMs Vibrio aerogenes CECT 7868, a genome-scale metabolic model of Vibrio aerogenes CECT 7868: 22 reactions and 24 genes.
The model file names no subsystems; reactions are grouped by the subsystem or pathway that their identifiers have in BiGG, VMH, KEGG or MetaCyc, so a group may be only a fragment of its pathway.

reaction | equation | compartment | EC | gene rule | PMID
Aspartate carbamoyltransferase | L-Aspartate + Carbamoyl phosphate → N-Carbamoyl-L-aspartate + H+ + Phosphate | cytosol | 2.1.3.2 | WP_073602921.1 or (WP_073602921.1 and WP_073602922.1) | -
Dihydroorotase | (S)-Dihydroorotate + H2O ⇌ N-Carbamoyl-L-aspartate + H+ | cytosol | 3.5.2.3 | WP_073604990.1 | -
CTP synthase (glutamine) | ATP + L-Glutamine + H2O + UTP → ADP + CTP + L-Glutamate + 2 H+ + Phosphate | cytosol | 6.3.4.2 | WP_073603441.1 | -
Dihydoorotic acid dehydrogenase (quinone8) | (S)-Dihydroorotate + Ubiquinone-8 → Orotate + Ubiquinol-8 | cytosol | - | WP_073603988.1 | -
Orotate phosphoribosyltransferase | Orotidine 5'-phosphate + Diphosphate ⇌ Orotate + 5-Phospho-alpha-D-ribose 1-diphosphate | cytosol | 2.4.2.10 | WP_073604260.1 | -
Glutamine phosphoribosyldiphosphate amidotransferase | L-Glutamine + H2O + 5-Phospho-alpha-D-ribose 1-diphosphate → L-Glutamate + Diphosphate + 5-Phospho-beta-D-ribosylamine | cytosol | 2.4.2.14 | WP_073605501.1 or WP_073605646.1 | -
Phosphoribosylglycinamide synthase | ATP + Glycine + 5-Phospho-beta-D-ribosylamine ⇌ ADP + N1-(5-Phospho-D-ribosyl)glycinamide + H+ + Phosphate | cytosol | 6.3.4.13 | WP_073604206.1 | -
Phosphoribosylglycinamide formyltransferase | 10-Formyltetrahydrofolate + N1-(5-Phospho-D-ribosyl)glycinamide ⇌ N2-Formyl-N1-(5-phospho-D-ribosyl)glycinamide + H+ + 5,6,7,8-Tetrahydrofolate | cytosol | 2.1.2.2 | WP_073602475.1 | -
Phosphoribosylformylglycinamidine synthase | ATP + N2-Formyl-N1-(5-phospho-D-ribosyl)glycinamide + L-Glutamine + H2O → ADP + 2-(Formamido)-N1-(5-phospho-D-ribosyl)acetamidine + L-Glutamate + H+ + Phosphate | cytosol | 6.3.5.3 | WP_073603887.1 | -
Phosphoribosylaminoimidazole synthase | ATP + 2-(Formamido)-N1-(5-phospho-D-ribosyl)acetamidine → ADP + 5-amino-1-(5-phospho-D-ribosyl)imidazole + 2 H+ + Phosphate | cytosol | 6.3.3.1 | WP_073602474.1 | -
Phosphoribosylaminoimidazolecarboxamide formyltransferase | 10-Formyltetrahydrofolate + 5-Amino-1-(5-Phospho-D-ribosyl)imidazole-4-carboxamide ⇌ 5-Formamido-1-(5-phospho-D-ribosyl)imidazole-4-carboxamide + 5,6,7,8-Tetrahydrofolate | cytosol | 2.1.2.3 | WP_073604205.1 | -
IMP cyclohydrolase | H2O + IMP ⇌ 5-Formamido-1-(5-phospho-D-ribosyl)imidazole-4-carboxamide | cytosol | 3.5.4.10 | WP_073604205.1 | -
GAR transformylase-T | ATP + Formate + N1-(5-Phospho-D-ribosyl)glycinamide → ADP + N2-Formyl-N1-(5-phospho-D-ribosyl)glycinamide + H+ + Phosphate | cytosol | 2.1.2.- | WP_073603108.1 | -
Dihydroorotic acid (menaquinone-8) | (S)-Dihydroorotate + Menaquinone 8 → Menaquinol 8 + Orotate | cytosol | - | WP_073603988.1 | -
Orotidine-5'-phosphate decarboxylase | H+ + Orotidine 5'-phosphate → CO2 + UMP | cytosol | 4.1.1.23 | WP_073602746.1 | -
Phosphoribosylaminoimidazolesuccinocarboxamide synthase | 5-amino-1-(5-phospho-D-ribosyl)imidazole-4-carboxylate + L-Aspartate + ATP → (S)-2-[5-Amino-1-(5-phospho-D-ribosyl)imidazole-4-carboxamido]succinate + ADP + H+ + Phosphate | cytosol | 6.3.2.6 | WP_073604686.1 or WP_073605883.1 | -
Adenylosuccinate lyase | (S)-2-[5-Amino-1-(5-phospho-D-ribosyl)imidazole-4-carboxamido]succinate ⇌ 5-Amino-1-(5-Phospho-D-ribosyl)imidazole-4-carboxamide + Fumarate | cytosol | 4.3.2.2 | WP_073606067.1 | -
Adenylsuccinate lyase | N6-(1,2-Dicarboxyethyl)-AMP ⇌ AMP + Fumarate | cytosol | 4.3.2.2 | WP_073606067.1 | -
Adenylosuccinate synthase | L-Aspartate + GTP + IMP → N6-(1,2-Dicarboxyethyl)-AMP + GDP + 2 H+ + Phosphate | cytosol | 6.3.4.4 | WP_073602991.1 | -
GMP reductase | GMP + 2 H+ + NADPH → IMP + NADP+ + Ammonium | cytosol | 1.7.1.7 | WP_073605372.1 | -
IMP dehydrogenase | H2O + IMP + NAD+ → H+ + NADH + Xanthosine 5'-phosphate | cytosol | 1.1.1.205 | WP_073602249.1 or WP_073603757.1 or WP_073605315.1 | -
GMP synthase | ATP + L-Glutamine + H2O + Xanthosine 5'-phosphate → AMP + L-Glutamate + GMP + 2 H+ + Diphosphate | cytosol | 6.3.5.2 | WP_073603756.1 | -

Subsystem: Purine and Pyrimidine Biosynthesis